Gluconeogenesis in Amycolatopsis alkalitolerans

Class: Carbohydrate biosynthesis. Proteins placed by automatic annotation (unreviewed entries).

Member: phosphoenolpyruvate carboxykinase (GTP) (EC 4.1.1.32). Genes: pckG (FG385_13520, A0A5C4M699)
  oxaloacetate + GTP = phosphoenolpyruvate + GDP + CO2 [RHEA:10388]
Member: fructose-bisphosphatase (EC 3.1.3.11). Genes: FG385_33050 (A0A5C4LPF2), FG385_28745 (A0A5C4LRI7), glpX (FG385_14305, A0A5C4M3G4), glpX (FG385_01330, A0A5C4MC79)
  beta-D-fructose 1,6-bisphosphate + H2O = beta-D-fructose 6-phosphate + phosphate [RHEA:11064]
Member: fructose-bisphosphatase (EC 3.1.3.11); fructose-bisphosphate aldolase (EC 4.1.2.13). Genes: fbp (FG385_30950, A0A5C4LT51)
  beta-D-fructose 1,6-bisphosphate + H2O = beta-D-fructose 6-phosphate + phosphate [RHEA:11064]
  beta-D-fructose 1,6-bisphosphate = D-glyceraldehyde 3-phosphate + dihydroxyacetone phosphate [RHEA:14729]
Member: pyruvate, water dikinase (EC 2.7.9.2). Genes: ppsA (FG385_16320, A0A5C4LYH4), FG385_16140 (A0A5C4M4R6)
  pyruvate + ATP + H2O = phosphoenolpyruvate + AMP + phosphate + 2 H(+) [RHEA:11364]
Member: triose-phosphate isomerase (EC 5.3.1.1). Genes: tpiA (FG385_23220, A0A5C4LWG9)
  D-glyceraldehyde 3-phosphate = dihydroxyacetone phosphate [RHEA:18585]
